Organism: Ananas comosus
Source: MapMan bin assignment (PLAZA 5.0)

Genes assigned to this bin (1):
- Aco015226

MapMan bin: Solute transport > primary active transport > V-type ATPase complex > peripheral V1 subcomplex > subunit B
Identifier: 24.1.1.2.2
Parent bin: Solute transport > primary active transport > V-type ATPase complex > peripheral V1 subcomplex
